Pathway: Glycerolipid metabolism - Phascolarctos cinereus (koala)
KEGG pathway pcw00561
Organism: Phascolarctos cinereus (koala) (Eukaryotes > Animals > Mammals > other Metatheria)
Projected from a reference pathway through KEGG orthologs, so not all of it need apply to this organism.
Class: Metabolism > Lipid metabolism

Triacylglycerol biosynthesis (module M00089, complete in this genome):
(1) sn-Glycerol 3-phosphate => 1-Acyl-sn-glycerol 3-phosphate. sn-Glycerol 3-phosphate + Acyl-CoA <=> 1-Acyl-sn-glycerol 3-phosphate + CoA (R00851, EC 2.3.1.15). Catalysed by glycerol-3-phosphate O-acyltransferase 1/2: GPAM (110209508), GPAT2 (110210480); glycerol-3-phosphate O-acyltransferase 3/4: GPAT4 (110196392), GPAT3 (110209718).
(2) 1-Acyl-sn-glycerol 3-phosphate => Phosphatidate. Phosphatidate + CoA <=> 1-Acyl-sn-glycerol 3-phosphate + Acyl-CoA (R02241, EC 2.3.1.51). Catalysed by lysophosphatidate acyltransferase: AGPAT1 (110199430), AGPAT2 (110205352); lysocardiolipin and lysophospholipid acyltransferase: LCLAT1 (110206430); lysophospholipid acyltransferase 1/2: MBOAT1 (110208712), MBOAT2 (110212684); lysophosphatidic acid acyltransferase / lysophosphatidylinositol acyltransferase: AGPAT3 (110199138), AGPAT4 (110208621); lysophosphatidiate acyltransferase: AGPAT5 (110207592).
(3) Phosphatidate => 1,2-Diacyl-sn-glycerol. Phosphatidate + H2O <=> 1,2-Diacyl-sn-glycerol + Orthophosphate (R02239, EC 3.1.3.4). Catalysed by phospholipid phosphatase: PLPP3 (110201323), PLPP1 (110215613), PLPP2 (110223464); phosphatidate phosphatase LPIN: LPIN2 (110197060), LPIN3 (110216863), LPIN1 (110222628); diacylglycerol diphosphate phosphatase / phosphatidate phosphatase: PLPP5 (110207580), PLPP4 (110209580).
(4) 1,2-Diacyl-sn-glycerol => Triacylglycerol. Triacylglycerol + CoA <=> 1,2-Diacyl-sn-glycerol + Acyl-CoA (R02251, EC 2.3.1.20). Catalysed by diacylglycerol O-acyltransferase 1: DGAT1 (110214325); diacylglycerol O-acyltransferase 2: DGAT2 (110210559); 2-acylglycerol O-acyltransferase 3: MOGAT3 (110194267).

Acylglycerol degradation (module M00098, complete in this genome):
(1) Triacylglycerol => 1,2-Diacyl-sn-glycerol. Triacylglycerol + H2O <=> 1,2-Diacyl-sn-glycerol + Fatty acid (R02250, EC 3.1.1.3). Catalysed by bile salt-stimulated lipase: CEL (110205394); patatin-like phospholipase domain-containing protein 3: PNPLA3 (110205893); pancreatic triacylglycerol lipase: 110209539, 110209541, 110209542; pancreatic lipase-related protein 2: 110209622; gastric triacylglycerol lipase: 110198971, 110199921; patatin-like phospholipase domain-containing protein 2: PNPLA2 (110202950); hepatic triacylglycerol lipase: LIPC (110205305); endothelial lipase: LIPG (110207992).
(2) 1,2-Diacyl-sn-glycerol => 1-Acylglycerol. 1,2-Diacyl-sn-glycerol + H2O <=> 1-Acylglycerol + Fatty acid (R02687, EC 3.1.1.3). Catalysed by bile salt-stimulated lipase: CEL; patatin-like phospholipase domain-containing protein 3: PNPLA3; pancreatic triacylglycerol lipase: 110209539, 110209541, 110209542; pancreatic lipase-related protein 2: 110209622; gastric triacylglycerol lipase: 110198971, 110199921; patatin-like phospholipase domain-containing protein 2: PNPLA2; hepatic triacylglycerol lipase: LIPC; endothelial lipase: LIPG.
(3) 1-Acylglycerol => Glycerol. 1-Acylglycerol + H2O <=> Glycerol + Fatty acid (R01351, EC 3.1.1.23). Catalysed by acylglycerol lipase: MGLL (110204935); abhydrolase domain-containing protein 16A: ABHD16A (110199449).

Further reactions:
* Glycerol => sn-Glycerol 3-phosphate. ATP + Glycerol <=> ADP + sn-Glycerol 3-phosphate (R00847, EC 2.7.1.30). Catalysed by glycerol kinase: 110201354, GK (110203548).
* 1-Acylglycerol => 1-Acyl-sn-glycerol 3-phosphate. ATP + 1-Acylglycerol <=> ADP + 1-Acyl-sn-glycerol 3-phosphate (R02757, EC 2.7.1.94). Catalysed by acylglycerol kinase: AGK (110216143).
* 1-Acylglycerol => 1,2-Diacyl-sn-glycerol. Acyl-CoA + 1-Acylglycerol <=> CoA + 1,2-Diacyl-sn-glycerol (R03755, EC 2.3.1.22). Catalysed by 2-acylglycerol O-acyltransferase 3: MOGAT3; 2-acylglycerol O-acyltransferase 2: MOGAT2 (110210562); 2-acylglycerol O-acyltransferase 1: MOGAT1 (110219480); DGAT1/2-independent enzyme synthesizing storage lipids: TMEM68 (110221417).
* 1,2-Diacyl-sn-glycerol => Phosphatidate. ATP + 1,2-Diacyl-sn-glycerol <=> ADP + Phosphatidate (R02240, EC 2.7.1.107). Catalysed by diacylglycerol kinase (ATP): DGKD (110198025), DGKH (110201404), 110202674, DGKA (110210905), DGKE (110212086), DGKI (110216332), DGKB (110217628), DGKQ (110221044), DGKG (110221237), DGKZ (110223915).
* Digalactosyl-diacylglycerol => 1,2-Diacyl-3-beta-D-galactosyl-sn-glycerol. Digalactosyl-diacylglycerol + H2O <=> 1,2-Diacyl-3-beta-D-galactosyl-sn-glycerol + D-Galactose (R04470, EC 3.2.1.22). Catalysed by alpha-galactosidase: GLA (110192314).
* Triacylglycerol => Fatty acid + 1,2-Diacyl-sn-glycerol. Glycerol + Fatty acid <=> Triacylglycerol (R01350, EC 3.1.1.34). Catalysed by lipoprotein lipase: LPL (110196400).
* 1-Acylglycerol => 1,2-Diacyl-sn-glycerol. 2,3-Dehydroacyl-CoA + 1-Acylglycerol <=> CoA + 1,2-Diacyl-sn-glycerol (R03756, EC 2.3.1.22). Catalysed by 2-acylglycerol O-acyltransferase 3: MOGAT3; 2-acylglycerol O-acyltransferase 2: MOGAT2; 2-acylglycerol O-acyltransferase 1: MOGAT1; DGAT1/2-independent enzyme synthesizing storage lipids: TMEM68.
* Glycerone => Glycerone phosphate. ATP + Glycerone <=> ADP + Glycerone phosphate (R01011, EC 2.7.1.29). Catalysed by triose/dihydroxyacetone kinase / FAD-AMP lyase (cyclizing): TKFC (110195388).
* Glycerol <=> D-Glyceraldehyde. Glycerol + NAD+ <=> D-Glyceraldehyde + NADH + H+ (R01036, EC 1.1.1.21). Catalysed by aldehyde reductase: AKR1B1 (110219188).
* D-Glyceraldehyde <=> D-Glycerate. D-Glyceraldehyde + NAD+ + H2O <=> D-Glycerate + NADH + H+ (R01752, EC 1.2.1.3). Catalysed by aldehyde dehydrogenase (NAD+): ALDH2 (110196807), ALDH16A1 (110219698), ALDH1B1 (110220571), ALDH3A2 (110222089); aldehyde dehydrogenase family 9 member A1: ALDH9A1 (110202730); aldehyde dehydrogenase family 7 member A1: ALDH7A1 (110223911).
* D-Glycerate => 2-Phospho-D-glycerate. D-Glycerate + ATP <=> 2-Phospho-D-glycerate + ADP (R08572, EC 2.7.1.165). Catalysed by glycerate 2-kinase: GLYCTK (110197546).
* Glycerol <=> D-Glyceraldehyde. Glycerol + NADP+ <=> D-Glyceraldehyde + NADPH + H+ (R01041, EC 1.1.1.2, 1.1.1.21). Catalysed by alcohol dehydrogenase (NADP+): AKR1A1 (110209283); aldehyde reductase: AKR1B1.

Modules complete in this genome:
* Acylglycerol degradation (M00098)
* Triacylglycerol biosynthesis (M00089)
